A KEGG organism pathway
Organism: Pantoea alfalfae (Prokaryotes > Bacteria > Enterobacteria > Pantoea)
Genes are placed on KEGG's reference pathway by orthology. The organism may not use every step.

Genes:
pfkA (K6R05_00755): 6-phosphofructokinase [K00850; EC 2.7.1.11]
K6R05_09860: 6-phosphofructokinase [K00850; EC 2.7.1.11]
ppk1 (K6R05_05235): polyphosphate kinase 1 [K00937; EC 2.7.4.1]
pnp (K6R05_16535): polyribonucleotide nucleotidyltransferase [K00962; EC 2.7.7.8]
pcnB (K6R05_15290): polynucleotide adenylyltransferase PcnB [K00970; EC 2.7.7.19]
eno (K6R05_04155): phosphopyruvate hydratase [K01689; EC 4.2.1.11]
rho (K6R05_18030): transcription termination factor Rho [K03628]
recQ (K6R05_17860): ATP-dependent DNA helicase RecQ [K03654; EC 5.6.2.4]
hfq (K6R05_02615): host factor-I protein [K03666]
rhlB (K6R05_18040): ATP-dependent RNA helicase RhlB [K03732; EC 5.6.2.7]
dnaK (K6R05_15815): molecular chaperone DnaK [K04043]
groL (K6R05_16905): chaperonin GroEL [K04077; EC 5.6.1.7]
K6R05_16520: DEAD/DEAH family ATP-dependent RNA helicase [K05592; EC 5.6.2.7]
rne (K6R05_11660): ribonuclease E [K08300; EC 3.1.26.12]
rppH (K6R05_03935): putative (di)nucleoside polyphosphate hydrolase [K08311; EC 3.6.1.-]
rhlE (K6R05_13150): ATP-dependent RNA helicase RhlE [K11927; EC 5.6.2.7]
rnr (K6R05_02650): ribonuclease R [K12573; EC 3.1.13.1]

The pathway described above: RNA degradation - Pantoea alfalfae
KEGG pathway palf03018
Class: Genetic Information Processing > Folding, sorting and degradation
